salvage pathways of adenine, hypoxanthine, and their nucleosides

Organism: Drosophila melanogaster
Source: FlyCyc (gene list; steps from MetaCyc) (computationally predicted pathway/genome database)

Identifier: SALVADEHYPOX-PWY
Synonyms: purine ribonucleotide/ribonucleoside metabolism
Pathway class: Adenosine Nucleotide Degradation
Part of: purine nucleotides degradation II (aerobic)
Expected taxonomic range: Archaea; Eukaryota; Bacteria
Key reactions: adenosine deaminase
References: PMID 15812856, 7551735, 10986234

Summary (from the reference record of this pathway):
General Background

The distinction between nucleoside degradation and salvage is not always straight forward. A general rule is that degradation pathways start with the nucleotide forms and convert them to simpler forms, eventually leading to complete mineralization, while salvage pathways start with either the nucleoside or the free base form, and convert those to the nucleotide forms.

Nucleotide recycling is achieved by a combination of both types - a nucleotide is partially degraded via a degradation pathway, but the products are shuttled into a salvage pathway rather then towrds complete mineralization.

About This Pathway

This pathway shares several steps with the pathway adenine and adenosine salvage III. However, the salvage pathway starts with the free base adenine (which is often transported into the organism) and ends with the nucleotide IMP, leading to biosynthesis of nucleotides, while this degradation pathway starts with the nucleotide form (AMP) and ends with urate, which in most organisms is degraded further, providing the organism with carbon, nitrogen and energy.

A key enzyme in this pathway is adenosine deaminase, which converts adenosine to inosine. This has been shown to be the main form of adenosine degradation by the fungi Aspergillus terricola [PMID 7551735] and Penicillium palitans [PMID 15812856].

Xanthine degradation to allantoin has been observed in Escherichia coli, but this degradation does not progress past allantoin or allantoate and this catabolism does not suffice as a source of nitrogen under aerobic growth conditions [PMID 10986234].

Reaction steps:
1. AMP + H2O => adenosine + phosphate (EC 3.1.3.5; AMP-DEPHOSPHORYLATION-RXN; location: periplasm (sensu Gram-negative Bacteria), cytosol)
2. adenosine + H2O + H+ => inosine + ammonium (EC 3.5.4.4; ADENODEAMIN-RXN)
3. inosine + phosphate <=> hypoxanthine + α-D-ribose-1-phosphate (EC 2.4.2.1; INOPHOSPHOR-RXN)
4. hypoxanthine + NAD+ + H2O => xanthine + NADH + H+ (EC 1.17.1.4; RXN-7682)
5. xanthine + NAD+ + H2O <=> urate + NADH + H+ (EC 1.17.1.4; RXN0-901)

Genes (8): Aprt, Adgf-A, Adgf-C, Adgf-B, Adgf-A2, Adgf-E, Adgf-D, ry
